A KEGG organism pathway
Organism: Flavobacterium nakdongense (Prokaryotes > Bacteria > Bacteroidota > Flavobacterium)
Derived from the reference map by orthology, which does not show that the pathway is active here.
Only part of this genome's gene assignments is listed here.

Reactions:
  7-Methyl-3-oxo-6-octenoyl-CoA => 5-Methylhex-4-enoyl-CoA. 7-Methyl-3-oxo-6-octenoyl-CoA + CoA <=> 5-Methylhex-4-enoyl-CoA + Acetyl-CoA (R08091, EC 2.3.1.16). Catalysed by acetyl-CoA acyltransferase: RF683_07065.
  5-Methyl-3-oxo-4-hexenoyl-CoA => 3-Methylcrotonyl-CoA. 5-Methyl-3-oxo-4-hexenoyl-CoA + CoA <=> 3-Methylcrotonyl-CoA + Acetyl-CoA (R08095, EC 2.3.1.16). Catalysed by acetyl-CoA acyltransferase: RF683_07065.

The pathway described above: Pinene, camphor and geraniol degradation - Flavobacterium nakdongense
KEGG pathway fnd00907
Class: Metabolism > Metabolism of terpenoids and polyketides
